LPS core biosynthesis in Rhodosalinus halophilus

Class: Bacterial outer membrane biogenesis. Proteins placed by automatic annotation (unreviewed entries).

Member: lipid IVA 3-deoxy-D-manno-octulosonic acid transferase (EC 2.4.99.12). Genes: DRV85_16230 (A0A365U4Z6), DRV85_05820 (A0A365UBG7)
  lipid IVA (E. coli) + CMP-3-deoxy-beta-D-manno-octulosonate = alpha-Kdo-(2->6)-lipid IVA (E. coli) + CMP + H(+) [RHEA:28066]
